KBase model GCF_000011745.1: genome-scale metabolic model of Candidatus Blochmanniella pennsylvanica str. BPEN

The model has 729 reactions, 728 metabolites and 356 genes. Metabolites by compartment: cytosol 694, extracellular space 34.
The model file names no subsystems; reactions are grouped by the subsystem or pathway that their identifiers have in BiGG, VMH, KEGG or MetaCyc, so a group may be only a fragment of its pathway.

Subsystems (reactions, genes):
- Reactions with no subsystem: 183, 126
- Glycerophospholipid metabolism: 51, 9
- Exchange and demand reactions: 35, 0
- Fatty acid biosynthesis: 30, 8
- Purine metabolism: 29, 20
- Pyrimidine metabolism: 28, 17
- Phenylalanine, tyrosine and tryptophan biosynthesis: 18, 15
- Lipopolysaccharide biosynthesis: 18, 11
- Porphyrin and chlorophyll metabolism: 17, 5
- Transport: 14, 9
- Ubiquinone and other terpenoid-quinone biosynthesis: 14, 7
- Folate biosynthesis: 13, 9
- Transport, Inner Membrane: 13, 5
- Glycolysis / Gluconeogenesis: 12, 12
- Terpenoid backbone biosynthesis: 12, 8
- Pantothenate and CoA biosynthesis: 11, 7
- Glycine, serine and threonine metabolism: 11, 9
- Histidine metabolism: 10, 7
- Lipopolysaccharide Biosynthesis / Recycling: 10, 0
- Cysteine and methionine metabolism: 9, 7
- Vitamin B6 metabolism: 9, 7
- Riboflavin metabolism: 9, 6
- Alanine, aspartate and glutamate metabolism: 9, 2
- Valine, leucine and isoleucine biosynthesis: 8, 6
- Lysine biosynthesis: 8, 5
- Pentose phosphate pathway: 8, 8
- Peptidoglycan biosynthesis: 7, 4
- One carbon pool by folate: 7, 4
- Amino sugar and nucleotide sugar metabolism: 7, 6
- Nicotinate and nicotinamide metabolism: 7, 1
- Arginine and proline metabolism: 6, 2
- Pyruvate metabolism: 5, 2
- Citrate cycle (TCA cycle): 5, 5
- Streptomycin biosynthesis: 5, 1
- Cofactor and Prosthetic Group Biosynthesis: 4, 1
- Inorganic Ion Transport and Metabolism: 4, 6
- Thiamine metabolism: 4, 1
- Sulfur metabolism: 3, 3
- Valine, leucine and isoleucine degradation: 3, 1
- Citric Acid Cycle: 3, 5
- D-Glutamine and D-glutamate metabolism: 3, 3
- Cysteine Metabolism: 2, 3
- Methane metabolism: 2, 2
- Oxidative Phosphorylation: 2, 8
- Lipid A-core biosynthesis (E. coli K-12): 2, 2
- Transport, Vacuolar: 2, 1
- Inositol phosphate metabolism: 2, 1
- Carbon fixation in photosynthetic organisms: 2, 2
- superpathway of chorismate metabolism: 2, 1
- Glutathione metabolism: 2, 2
- adenosylcobalamin biosynthesis II (aerobic): 2, 1
- D-Alanine metabolism: 2, 0
- beta-Alanine metabolism: 2, 0
- Glyoxylate and dicarboxylate metabolism: 2, 0
- (aminomethyl)phosphonate degradation: 1, 1
- Teichoic acid biosynthesis: 1, 1
- superpathway of phospholipid biosynthesis I (bacteria): 1, 2
- Peptidoglycan Metabolism: 1, 1
- Galactose metabolism: 1, 1
- Lipoic acid metabolism: 1, 1
- superoxide radicals degradation: 1, 1
- TCA cycle VII (acetate-producers): 1, 1
- Lysine degradation: 1, 0
- Biotin metabolism: 1, 1
- Oxidoreduction of electron transfer metabolites: 1, 13
- rubber biosynthesis: 1, 1
- Fructose and mannose metabolism: 1, 1
- heterolactic fermentation: 1, 1
- ATP biosynthesis: 1, 5
- ophiobolin F biosynthesis: 1, 1
- aerobic respiration I (cytochrome c): 1, 4
- Quinone Biosynthesis: 1, 1
- Methionine and cysteine metabolism: 1, 1
- Carbon fixation pathways in prokaryotes: 1, 4
- superpathway of cytosolic glycolysis (plants), pyruvate dehydrogenase and TCA cycle: 1, 2
- Nucleotide Metabolism: 1, 1
- Transport, Outer Membrane Porin: 1, 1
- Respiration: 1, 1
- sedoheptulose bisphosphate bypass: 1, 1
- pentose phosphate pathway (oxidative branch) I: 1, 1
- Phenylalanine metabolism: 1, 1
- Fatty Acid Degradation: 1, 0
- Glycerolipid metabolism: 1, 0
- L-isoleucine degradation I: 1, 0
- Methionine Metabolism: 1, 0
- L-leucine degradation I: 1, 0
- Valine, leucine, and isoleucine metabolism: 1, 0
- Proline Metabolism: 1, 0
- Fatty acid synthesis: 1, 0
- superpathway of (Kdo)2-lipid A biosynthesis: 1, 0
- Threonine and Lysine Metabolism: 1, 0
- superpathway of purine nucleotides de novo biosynthesis II: 1, 0
- Nitrogen metabolism: 1, 0
- Transport, extracellular: 1, 0
- L-lysine biosynthesis I: 1, 0

Biomass reaction GramNegativeBiomass auto biomass: 35.5403 H2O + 40.1102 ATP + 0.00309647 NAD + 0.00309647 NADP + 0.00309647 CoA + 0.00309647 FAD + 0.00309647 Pyridoxal phosphate + 0.00309647 S-Adenosyl-L-methionine + 0.219088 L-Glutamate + 0.00309647 Heme + 0.00309647 Mn2+ + 0.50987 Glycine + 0.00309647 Zn2+ + 0.427934 L-Alanine + 0.135407 GTP + 0.285438 L-Lysine + 0.200831 L-Aspartate + 0.00309647 GSH + 0.00309647 Sulfate + 0.246697 L-Arginine + 0.0841036 CTP + 0.219088 L-Glutamine + 0.179456 L-Serine + 0.00309647 TPP + 0.00309647 Cu2+ + 0.127801 L-Methionine + 0.0908319 UTP + 0.00309647 Ca2+ + 0.0472019 L-Tryptophan + 0.154519 L-Phenylalanine + 0.120677 L-Tyrosine + 0.0761465 L-Cysteine + 0.00309647 Tetrahydrofolate + 0.00309647 Cl- + 0.375389 L-Leucine + 0.0225619 dATP + 0.00309647 Putrescine + 0.0792636 L-Histidine + 0.184355 L-Proline + 0.200831 L-Asparagine + 0.00309647 Co2+ + 0.352233 L-Valine + 0.211073 L-Threonine + 0.00309647 Calomide + 0.00309647 10-Formyltetrahydrofolate + 0.00309647 K+ + 0.00309647 Riboflavin + 0.00948624 dGTP + 0.00309647 Mg + 0.00309647 Spermidine + 0.241799 L-Isoleucine + 0.00309647 5-Methyltetrahydrofolate + 0.00948624 dCTP + 0.0225619 TTP + 0.00309647 Siroheme + 0.0250106 Bactoprenyl diphosphate + 0.00309647 Fe2+ + 0.00309647 fe3 + 0.00309647 ACP + 0.00309647 2-Demethylmenaquinone 8 + 0.0250106 core oligosaccharide lipid A + 0.00309647 Menaquinone 8 + 0.010648 phosphatidylethanolamine dioctadecanoyl + 0.010648 Phosphatidylglycerol dioctadecanoyl + 0.00309647 Ubiquinone-8 + 0.0250106 Peptidoglycan polymer (n subunits) + 0.010648 Diisoheptadecanoylphosphatidylethanolamine + 0.010648 Dianteisoheptadecanoylphosphatidylethanolamine + 0.010648 Diisoheptadecanoylphosphatidylglycerol + 0.010648 Dianteisoheptadecanoylphosphatidylglycerol + 0.010648 Stearoylcardiolipin (B. subtilis) + 0.010648 Isoheptadecanoylcardiolipin (B. subtilis) + 0.010648 Anteisoheptadecanoylcardiolipin (B. subtilis) + Protein biosynthesis + DNA replication + RNA transcription => 40 ADP + 39.9969 Phosphate + 0.484614 PPi + 40 H+ + 0.00309647 Dimethylbenzimidazole + 0.00309647 Cobinamide + Biomass + 0.00309647 apo-ACP + 0.0250106 Peptidoglycan polymer (n-1 subunits)